AGORA2 Enterococcus avium ATCC 14025: Inositol phosphate metabolism
Organism: Enterococcus avium ATCC 14025
4 reactions and 4 genes.

1. Myo-Inositol 1-Phosphatase, EC 3.1.3.25
   Water + 1D-myo-inositol 1-phosphate(2-) -> myo-inositol + hydrogenphosphate  (cytosol)
   Genes: g.29873.CDS.3466

2. inositol 2 dehydrogenase, EC 1.1.1.18
   myo-inositol + Nicotinamide adenine dinucleotide -> 2-Inosose + proton + Nicotinamide adenine dinucleotide - reduced  (cytosol)
   Genes: g.29873.CDS.752 or g.29873.CDS.1038 or g.29873.CDS.1702

3. Myo-Inositol 3-Phosphatase, EC 3.1.3.25
   Water + 1D-myo-inositol 3-phosphate(2-) -> myo-inositol + hydrogenphosphate  (cytosol)
   Genes: g.29873.CDS.3466

4. Myo-Inositol 4-Phosphatase, EC 3.1.3.25
   Water + 1D-myo-inositol 4-phosphate(2-) -> myo-inositol + hydrogenphosphate  (cytosol)
   Genes: g.29873.CDS.3466